# Nicotinate and nicotinamide metabolism - Paenibacillus xylanexedens
KEGG pathway pxl00760
Organism: Paenibacillus xylanexedens (Prokaryotes > Bacteria > Bacilli > Paenibacillus)
Projected from a reference pathway through KEGG orthologs, so not all of it need apply to this organism.
Class: Metabolism > Metabolism of cofactors and vitamins

NAD biosynthesis, aspartate => quinolinate => NAD (module M00115, complete in this genome):
1) L-Aspartate => Iminoaspartate. L-Aspartate + Oxygen <=> Iminoaspartate + Hydrogen peroxide (R00481, EC 1.4.3.16). Catalysed by L-aspartate oxidase: BS614_03335.
2) Iminoaspartate => Quinolinate. Quinolinate + 2 H2O + Orthophosphate <=> Iminoaspartate + Glycerone phosphate (R04292, EC 2.5.1.72). Catalysed by quinolinate synthase: BS614_03330.
3) Quinolinate => Nicotinate D-ribonucleotide. Nicotinate D-ribonucleotide + Diphosphate + CO2 <=> Quinolinate + 5-Phospho-alpha-D-ribose 1-diphosphate (R03348, EC 2.4.2.19). Catalysed by nicotinate-nucleotide pyrophosphorylase (carboxylating): BS614_03340.
4) Nicotinate D-ribonucleotide <=> Deamino-NAD+. ATP + Nicotinate D-ribonucleotide <=> Diphosphate + Deamino-NAD+ (R03005, EC 2.7.7.18). Catalysed by nicotinate-nucleotide adenylyltransferase: BS614_25040.
5) Deamino-NAD+ => NAD+. ATP + Deamino-NAD+ + Ammonia <=> AMP + Diphosphate + NAD+ (R00189, EC 6.3.1.5). Catalysed by NAD+ synthase: BS614_06885.

Further reactions:
Nicotinate D-ribonucleotide <=> Nicotinate. Nicotinate D-ribonucleotide + Diphosphate + ADP + Orthophosphate <=> Nicotinate + 5-Phospho-alpha-D-ribose 1-diphosphate + ATP + H2O + H+ (R01724, EC 6.3.4.21). Catalysed by nicotinate phosphoribosyltransferase: BS614_15435.
Nicotinate D-ribonucleotide => Nicotinate D-ribonucleoside. Nicotinate D-ribonucleotide + H2O <=> Nicotinate D-ribonucleoside + Orthophosphate (R03346, EC 3.1.3.5). Catalysed by 5'-nucleotidase: BS614_02655; 5'-nucleotidase / UDP-sugar diphosphatase: BS614_09975.
Nicotinate D-ribonucleoside <=> Nicotinate. Nicotinate D-ribonucleoside + Orthophosphate <=> Nicotinate + alpha-D-Ribose 1-phosphate + H+ (R02295, EC 2.4.2.1). Catalysed by purine-nucleoside phosphorylase: BS614_10575, BS614_22890, BS614_26400; purine-nucleoside phosphorylase: BS614_20540.
Nicotinamide D-ribonucleotide <=> NAD+. ATP + Nicotinamide D-ribonucleotide <=> Diphosphate + NAD+ (R00137, EC 2.7.7.18). Catalysed by nicotinate-nucleotide adenylyltransferase: BS614_25040.
NAD+ => NADP+. ATP + NAD+ <=> ADP + NADP+ (R00104, EC 2.7.1.23). Catalysed by NAD+ kinase: BS614_28600.
NAD+ => Nicotinamide. NAD+ + Histone N6-acetyl-L-lysine + H2O <=> Nicotinamide + Histone-L-lysine + O-Acetyl-ADP-ribose + H+ (R10633, EC 2.3.1.286). Catalysed by NAD-dependent protein deacetylase/lipoamidase: BS614_26860.
NAD+ => Nicotinamide. NAD+ + Protein N6-acetyl-L-lysine + H2O <=> Nicotinamide + Protein lysine + O-Acetyl-ADP-ribose + H+ (R10634, EC 2.3.1.286). Catalysed by NAD-dependent protein deacetylase/lipoamidase: BS614_26860.
Nicotinamide D-ribonucleotide => Nicotinamide-beta-riboside. Nicotinamide D-ribonucleotide + H2O <=> Nicotinamide-beta-riboside + Orthophosphate (R02323, EC 3.1.3.5). Catalysed by 5'-nucleotidase: BS614_02655; 5'-nucleotidase / UDP-sugar diphosphatase: BS614_09975.
Nicotinamide-beta-riboside <=> Nicotinamide. Nicotinamide-beta-riboside + Orthophosphate <=> Nicotinamide + alpha-D-Ribose 1-phosphate (R02294, EC 2.4.2.1). Catalysed by purine-nucleoside phosphorylase: BS614_10575, BS614_22890, BS614_26400; purine-nucleoside phosphorylase: BS614_20540.

Modules complete in this genome:
NAD biosynthesis, aspartate => quinolinate => NAD (M00115)
